MapMan bin: Vesicle trafficking > target membrane tethering > GARP/EARP (Golgi-/Endosome-Associated-Retrograde-Protein) complexes
Species: Ostreococcus lucimarinus
Database: MapMan bin assignment (Mercator4 X4, Ensembl Plants 39)
Identifier: 22.7.1
Parent bin: Vesicle trafficking > target membrane tethering
Child terms with annotated genes: Vesicle trafficking > target membrane tethering > GARP/EARP (Golgi-/Endosome-Associated-Retrograde-Protein) complexes > VPS51/UNH component (1); Vesicle trafficking > target membrane tethering > GARP/EARP (Golgi-/Endosome-Associated-Retrograde-Protein) complexes > VPS53/HIT1 component (1); Vesicle trafficking > target membrane tethering > GARP/EARP (Golgi-/Endosome-Associated-Retrograde-Protein) complexes > VPS54 GARP-specific component (1); Vesicle trafficking > target membrane tethering > GARP/EARP (Golgi-/Endosome-Associated-Retrograde-Protein) complexes > Syndetin-like EARP-specific component (1)

Vesicle trafficking > target membrane tethering > GARP/EARP (Golgi-/Endosome-Associated-Retrograde-Protein) complexes > VPS51/UNH component (1):
OSTLU_30211

Vesicle trafficking > target membrane tethering > GARP/EARP (Golgi-/Endosome-Associated-Retrograde-Protein) complexes > VPS53/HIT1 component (1):
- OSTLU_43793 (hypothetical protein)

Vesicle trafficking > target membrane tethering > GARP/EARP (Golgi-/Endosome-Associated-Retrograde-Protein) complexes > VPS54 GARP-specific component (1):
- OSTLU_32107 (hypothetical protein)

Vesicle trafficking > target membrane tethering > GARP/EARP (Golgi-/Endosome-Associated-Retrograde-Protein) complexes > Syndetin-like EARP-specific component (1):
OSTLU_50546
